Glyoxylate and dicarboxylate metabolism in Cryptosporidium hominis TU502
Subsystem of Path2Models BMID000000141970, a genome-scale metabolic model of Cryptosporidium hominis TU502. It holds 11 reactions and 7 genes.
The model assigns no subsystems; reactions are grouped by the KEGG pathway of their KEGG reaction, so a group may be only a fragment of its pathway. Arrows are two-way because the pipeline did not curate directions.

- H(+) + L-glutamine zwitterion + ADP + phosphate ⇌ NH4(+) + ATP + L-glutamate in the intracellular. L-Glutamate:ammonia ligase (ADP-forming) (EC 6.3.1.2), encoded by Chro.60524 [Chro_60524] or MetaCyc_CHRO_60524_MONOMER.
- glycine + (6S)-5,6,7,8-tetrahydrofolate + NAD(+) ⇌ NADH(2-) + CO(2) + NH4(+) + (6R)-5,10-methylenetetrahydrofolate in the intracellular. glycine synthase (EC 1.4.4.2, 1.8.1.4, 2.1.2.10), encoded by MetaCyc_CHRO_20464_MONOMER.
- (6R)-5,10-methylenetetrahydrofolate + H2O + glycine ⇌ L-serine + (6S)-5,6,7,8-tetrahydrofolate in the intracellular. 5,10-Methylenetetrahydrofolate:glycine hydroxymethyltransferase (EC 2.1.2.1), encoded by Chro.80306 [Chro_80306] or MetaCyc_CHRO_80306_MONOMER or MetaCyc_CHRO_80302_MONOMER.
- L-serine + glyoxylate ⇌ glycine + 3-hydroxypyruvate in the intracellular. L-Serine:glyoxylate aminotransferase (EC 2.6.1.45), encoded by Chro.80306 [Chro_80306].
- H(+) + 3-hydroxypyruvate + NADPH ⇌ D-glycerate + NADP(+) in the intracellular. D-Glycerate:NADP+ 2-oxidoreductase (EC 1.1.1.79, 1.1.1.81, 1.1.1.92), no gene assigned.
- H(+) + NADH(2-) + oxaloacetate ⇌ NAD(+) + (S)-malate in the intracellular. (S)-malate:NAD+ oxidoreductase (EC 1.1.1.299, 1.1.1.37, 1.1.1.38), encoded by MetaCyc_CHRO_70062_MONOMER.
- CoA + ATP + (S)-malate ⇌ (S)-malyl-CoA + ADP + phosphate in the intracellular. (S)-Malate:CoA ligase (ADP-forming) (EC 6.2.1.9), no gene assigned.
- acetyl-CoA(4-) + glyoxylate ⇌ (S)-malyl-CoA in the intracellular. (3S)-3-carboxy-3-hydroxypropanoyl-CoA glyoxylate-lyase (acetyl-CoA-forming) (EC 4.1.3.24), no gene assigned.
- H2O + cis-aconitate(3-) ⇌ citrate in the intracellular. citrate hydro-lyase (cis-aconitate-forming) (EC 4.2.1.3, 4.2.1.4), no gene assigned.
- H2O + acetyl-CoA(4-) + oxaloacetate ⇌ H(+) + CoA + citrate in the intracellular. acetyl-CoA:oxaloacetate C-acetyltransferase (thioester-hydrolysing) (EC 2.3.3.1, 2.3.3.3, 4.1.3.7), no gene assigned.
- 2 H2O + dioxygen ⇌ 2 hydrogen peroxide in the intracellular. hydrogen-peroxide:hydrogen-peroxide oxidoreductase (EC 1.11.1.21, 1.11.1.6), no gene assigned.

Genes: Chro.60524, MetaCyc_CHRO_60524_MONOMER, Chro.80306, MetaCyc_CHRO_80306_MONOMER, MetaCyc_CHRO_80302_MONOMER, MetaCyc_CHRO_70062_MONOMER, MetaCyc_CHRO_20464_MONOMER